# Fluorobenzoate degradation - Chryseotalea sp. WA131a
KEGG pathway chrw00364
Organism: Chryseotalea sp. WA131a (Prokaryotes > Bacteria > Bacteroidota > Chryseotalea)
Projected from a reference pathway through KEGG orthologs, so not all of it need apply to this organism.
Only part of this genome's gene assignments is listed here.
Class: Metabolism > Xenobiotics biodegradation and metabolism

[Reactions]
  5-Fluoromuconolactone => 2-Maleylacetate. 5-Fluoromuconolactone + H2O <=> 2-Maleylacetate + Hydrofluoric acid (R08120, EC 3.1.1.45). Catalysed by carboxymethylenebutenolidase: KA713_14380.
  4-Fluoromuconolactone => 2-Maleylacetate. 4-Fluoromuconolactone + H2O <=> 2-Maleylacetate + Hydrofluoric acid (R08121, EC 3.1.1.45). Catalysed by carboxymethylenebutenolidase: KA713_14380.
